Isopentenyl diphosphate biosynthesis via DXP pathway in Maritimibacter alkaliphilus HTCC2654

Class: Isoprenoid biosynthesis. Proteins placed by automatic annotation (unreviewed entries).

Sub-pathway: isopentenyl diphosphate from 1-deoxy-D-xylulose 5-phosphate
Step 1 of 6: 1-deoxy-D-xylulose-5-phosphate reductoisomerase (EC 1.1.1.267). Genes: dxr (RB2654_04149, A3VJL4)
  2-C-methyl-D-erythritol 4-phosphate + NADP(+) = 1-deoxy-D-xylulose 5-phosphate + NADPH + H(+) [RHEA:13717]
Step 3 of 6: 4-(cytidine 5'-diphospho)-2-C-methyl-D-erythritol kinase (EC 2.7.1.148). Genes: ispE (RB2654_16071, A3VB69)
  4-CDP-2-C-methyl-D-erythritol + ATP = 4-CDP-2-C-methyl-D-erythritol 2-phosphate + ADP + H(+) [RHEA:18437]
Step 4 of 6: 2-C-methyl-D-erythritol 2,4-cyclodiphosphate synthase (EC 4.6.1.12); 2-C-methyl-D-erythritol 4-phosphate cytidylyltransferase (EC 2.7.7.60). Genes: ispDF (RB2654_03204, A3VDU9)
  4-CDP-2-C-methyl-D-erythritol 2-phosphate = 2-C-methyl-D-erythritol 2,4-cyclic diphosphate + CMP [RHEA:23864]
  2-C-methyl-D-erythritol 4-phosphate + CTP + H(+) = 4-CDP-2-C-methyl-D-erythritol + diphosphate [RHEA:13429]
Step 5 of 6: (E)-4-hydroxy-3-methylbut-2-enyl-diphosphate synthase (flavodoxin) (EC 1.17.7.3). Genes: ispG (RB2654_03399, A3VDY8)
  (2E)-4-hydroxy-3-methylbut-2-enyl diphosphate + oxidized [flavodoxin] + H2O + 2 H(+) = 2-C-methyl-D-erythritol 2,4-cyclic diphosphate + reduced [flavodoxin] [RHEA:43604]
Step 6 of 6: 4-hydroxy-3-methylbut-2-enyl diphosphate reductase (EC 1.17.7.4). Genes: ispH (RB2654_16266, A3VBA8)
  isopentenyl diphosphate + 2 oxidized [2Fe-2S]-[ferredoxin] + H2O = (2E)-4-hydroxy-3-methylbut-2-enyl diphosphate + 2 reduced [2Fe-2S]-[ferredoxin] + 2 H(+) [RHEA:24488]
  dimethylallyl diphosphate + 2 oxidized [2Fe-2S]-[ferredoxin] + H2O = (2E)-4-hydroxy-3-methylbut-2-enyl diphosphate + 2 reduced [2Fe-2S]-[ferredoxin] + 2 H(+) [RHEA:24825]
